Organism: Setaria italica
Source: MapMan bin assignment (PLAZA 5.0)

Synthase (5):
Seita.1G026500, Seita.9G451100, Seita.9G451000, Seita.1G026300, Seita.3G084800

Synthase (1):
Seita.1G271700

MapMan bin: Carbohydrate metabolism > nucleotide sugar biosynthesis > nucleotide rhamnose biosynthesis
Identifier: 3.13.6
Parent bin: Carbohydrate metabolism > nucleotide sugar biosynthesis
Child terms with annotated genes: Carbohydrate metabolism > nucleotide sugar biosynthesis > nucleotide rhamnose biosynthesis > UDP-L-rhamnose synthase (RHM) (5); Carbohydrate metabolism > nucleotide sugar biosynthesis > nucleotide rhamnose biosynthesis > dTDP-rhamnose synthase (NRS-ER) (1)
